Type IV secretion system in Alkalilimnicola ehrlichii MLHE-1

Genome GCF_000014785.1 (Gammaproteobacteria); 1 of 18 orthologous groups present.

- TraF, Type IV secretion/DNA transfer system protease TraF (COG4959): MLG_RS06865 (WP_011629089.1, 257 aa)
Not found in this genome: VirB1 (COG6031), VirB2 (COG3838), VirB3 (COG3702), VirB4 (COG3451), VirB5 (COG6032), VirB6 (COG3704), VirB7 (COG6033), VirB8 (COG3736), VirB9 (COG3504), VirB10 (COG2948), VirB11 (COG0630), VirD2 (COG3843), VirD4 (COG3505), VirJ (COG3946), TrbD (COG5268), TrbF (COG3701), TrbL (COG3846)
